Organism: Paenimyroides ummariense. Proteins placed by automatic annotation (unreviewed entries).

Other members. Genes: efp (SAMN05421741_11462, A0A1I5D3S5)

Pathway: polypeptide chain elongation (protein biosynthesis) in Paenimyroides ummariense.
